# Mismatch repair - Coriobacterium glomerans
KEGG pathway cgo03430
Organism: Coriobacterium glomerans (Prokaryotes > Bacteria > Actinomycetota > Coriobacterium)
The steps and any description are KEGG's general ones. This genome's genes are matched to them by orthology.
Only part of this genome's gene assignments is listed here.
Class: Genetic Information Processing > Replication and repair

Genes
- Corgl_1452: DNA ligase, NAD-dependent [K01972; EC 6.5.1.2]
- Corgl_1200: DNA polymerase III, alpha subunit [K02337; EC 2.7.7.7]
- Corgl_0003: DNA polymerase III, beta subunit [K02338; EC 2.7.7.7]
- Corgl_0824: DNA polymerase III, delta subunit [K02340; EC 2.7.7.7]
- Corgl_0430: DNA polymerase III, delta prime subunit [K02341; EC 2.7.7.7]
- Corgl_1651: DNA polymerase III, subunits gamma and tau [K02343; EC 2.7.7.7]
- Corgl_0738: Exodeoxyribonuclease VII large subunit [K03601; EC 3.1.11.6]
- Corgl_0739: Exodeoxyribonuclease VII small subunit [K03602; EC 3.1.11.6]
- Corgl_0992: Exonuclease VII small subunit [K03602; EC 3.1.11.6]
- Corgl_0522: UvrD/REP helicase [K03657; EC 5.6.2.4]
- Corgl_0609: exonuclease RecJ [K07462; EC 3.1.-.-]
